One subsystem of AGORA2 Klebsiella pneumoniae CHS153, a genome-scale metabolic model of Klebsiella pneumoniae CHS153, version 2.01: 24 reactions and 11 genes.
Reactions are grouped by the subsystem they have in other AGORA2 strains.

- ADP [cytoplasm] + 4 H+ [periplasm] + phosphate [cytoplasm] -> ATP [cytoplasm] + H2O [cytoplasm] + 3 H+ [cytoplasm]. ATP synthase (four protons for one ATP), periplasmatic, no gene assigned.
- 2 H+ [cytoplasm] + 0.5 O2 [cytoplasm] + Ubiquinol-8 [cytoplasm] -> H2O [cytoplasm] + 2 H+ [periplasm] + Ubiquinone-8 [cytoplasm]. cytochrome oxidase bd (ubiquinol-8: 2 protons), periplasmatic, no gene assigned.
- Formate [cytoplasm] + 3 H+ [cytoplasm] + Ubiquinone-8 [cytoplasm] -> CO2 [cytoplasm] + 2 H+ [periplasm] + Ubiquinol-8 [cytoplasm]. formate dehydrogenase (quinone-8: 2 protons), periplasmatic, no gene assigned.
- Reduced FMN + Isethionic acid + O2 -> FMN + glycolaldehyde + H2O + H+ + Sulfite in the cytoplasm. FMNH2-dependent monooxygenase (EC 1.14.14.5), encoded by Klebsiella_pneumoniae_CHS153__.RAST.CDS.908 or Klebsiella_pneumoniae_CHS153__.RAST.CDS.4332 or Klebsiella_pneumoniae_CHS153__.RAST.CDS.3044. MetaNetX MNXR82815.
- Reduced FMN + methanesulfonate + O2 -> formaldehyde + FMN + H2O + H+ + Sulfite in the cytoplasm. FMNH2-dependent monooxygenase (methanesulfonate) (EC 1.14.14.34, 1.14.14.5, 1.14.14.), encoded by Klebsiella_pneumoniae_CHS153__.RAST.CDS.4332 or Klebsiella_pneumoniae_CHS153__.RAST.CDS.3044 or Klebsiella_pneumoniae_CHS153__.RAST.CDS.908. MetaNetX MNXR82816.
- ethanesulfonate + Reduced FMN + O2 -> Acetaldehyde + FMN + H2O + H+ + Sulfite in the cytoplasm. FMNH2-dependent monooxygenase (ethanesulfonate), encoded by Klebsiella_pneumoniae_CHS153__.RAST.CDS.908 or Klebsiella_pneumoniae_CHS153__.RAST.CDS.3044 or Klebsiella_pneumoniae_CHS153__.RAST.CDS.4332. MetaNetX MNXR82817.
- butanesulfonate + Reduced FMN + O2 -> Butanal + FMN + H2O + H+ + Sulfite in the cytoplasm. FMNH2-dependent monooxygenase (butanesulfonate) (EC 1.14.14.5), encoded by Klebsiella_pneumoniae_CHS153__.RAST.CDS.3044 or Klebsiella_pneumoniae_CHS153__.RAST.CDS.4332 or Klebsiella_pneumoniae_CHS153__.RAST.CDS.908. MetaNetX MNXR82818.
- Reduced FMN + hexanesulfonate + O2 -> FMN + H2O + H+ + hexanal + Sulfite in the cytoplasm. FMN-dependent monooxygenase (hexanesulfonate), encoded by Klebsiella_pneumoniae_CHS153__.RAST.CDS.908 or Klebsiella_pneumoniae_CHS153__.RAST.CDS.3044 or Klebsiella_pneumoniae_CHS153__.RAST.CDS.4332. MetaNetX MNXR94327.
- Reduced FMN + O2 + sulfoacetate -> FMN + glyoxylate + H2O + H+ + Sulfite in the cytoplasm. FMNH2-dependent monooxygenase (sulfoacetate), encoded by Klebsiella_pneumoniae_CHS153__.RAST.CDS.4332 or Klebsiella_pneumoniae_CHS153__.RAST.CDS.3044 or Klebsiella_pneumoniae_CHS153__.RAST.CDS.908. MetaNetX MNXR82820.
- Reduced ferredoxin + NADP+ -> Oxidized ferredoxin + H+ + NADPH in the cytoplasm. frdo (EC 1.18.1.2), encoded by Klebsiella_pneumoniae_CHS153__.RAST.CDS.5265.
- Hydrogen [cytoplasm] + 2 H+ [cytoplasm] + Ubiquinone-8 [cytoplasm] -> 2 H+ [periplasm] + Ubiquinol-8 [cytoplasm]. hydrogenase (ubiquinone-8: 2 protons), periplasmatic, no gene assigned.
- H+ + NADH + Ubiquinone-8 -> NAD+ + Ubiquinol-8 in the cytoplasm. NADH dehydrogenase (ubiquinone-8 ) (EC 1.6.5.3), encoded by Klebsiella_pneumoniae_CHS153__.RAST.CDS.780. MetaNetX MNXR83430.
- 4.5 H+ [cytoplasm] + NADH [cytoplasm] + Ubiquinone-8 [cytoplasm] -> 3.5 H+ [periplasm] + NAD+ [cytoplasm] + Ubiquinol-8 [cytoplasm]. NADH dehydrogenase (ubiquinone-8 & 3.5 protons), periplasmatic, no gene assigned.
- 2 H+ [cytoplasm] + Nitrate [cytoplasm] + Ubiquinol-8 [cytoplasm] -> H2O [cytoplasm] + 2 H+ [periplasm] + Nitrite [cytoplasm] + Ubiquinone-8 [cytoplasm]. Nitrate reductase (Ubiquinol-8), periplasmatic, no gene assigned.
- 5 H+ + 3 NADH + Nitrite -> 2 H2O + 3 NAD+ + Ammonium in the cytoplasm. nitrite Reductase (NADH) (EC 1.7.1.15), encoded by (Klebsiella_pneumoniae_CHS153__.RAST.CDS.3163 or Klebsiella_pneumoniae_CHS153__.RAST.CDS.5007) and Klebsiella_pneumoniae_CHS153__.RAST.CDS.3162 and Klebsiella_pneumoniae_CHS153__.RAST.CDS.5008. MetaNetX MNXR83471.
- 5 H+ + 3 NADPH + Nitrite -> 2 H2O + 3 NADP+ + Ammonium in the cytoplasm. Nitrite reductase (NADP) (EC 1.7.1.4), encoded by Klebsiella_pneumoniae_CHS153__.RAST.CDS.5007 or Klebsiella_pneumoniae_CHS153__.RAST.CDS.3163 or Klebsiella_pneumoniae_CHS153__.RAST.CDS.5008. MetaNetX MNXR83472.
- 2 H+ [cytoplasm] + Menaquinol 8 [cytoplasm] + 0.5 O2 [cytoplasm] -> H2O [cytoplasm] + 2 H+ [periplasm] + Menaquinone 8 [cytoplasm]. cytochrome oxidase bd (menaquinol-8: 2 protons), periplasmatic, no gene assigned.
- H+ + Menaquinone 8 + NADH -> Menaquinol 8 + NAD+ in the cytoplasm. NADH dehydrogenase (menaquinone-8 & 0 protons) (EC 1.6.5.3), encoded by Klebsiella_pneumoniae_CHS153__.RAST.CDS.780. MetaNetX MNXR83428.
- Dimethyl sulfoxide + Menaquinol 8 -> Dimethyl sulfide + H2O + Menaquinone 8 in the cytoplasm. Dimethyl sulfoxide reductase (Menaquinol 8) (EC 1.8.5.3), encoded by Klebsiella_pneumoniae_CHS153__.RAST.CDS.946 and Klebsiella_pneumoniae_CHS153__.RAST.CDS.948 and unknown gene. MetaNetX MNXR26703.
- 2 H+ [cytoplasm] + Menaquinol 8 [cytoplasm] + Nitrate [cytoplasm] -> H2O [cytoplasm] + 2 H+ [periplasm] + Menaquinone 8 [cytoplasm] + Nitrite [cytoplasm]. Nitrate reductase (Menaquinol-8), periplasmatic, no gene assigned.
- H+ + Menaquinol 8 + Trimethylamine N-oxide -> H2O + Menaquinone 8 + trimethylamine in the cytoplasm. Trimethylamine N-oxide reductase (menaquinol 8) (EC 1.6.6.9), encoded by Klebsiella_pneumoniae_CHS153__.RAST.CDS.948 and Klebsiella_pneumoniae_CHS153__.RAST.CDS.946 and unknown gene. MetaNetX MNXR26708.
- 2-Demethylmenaquinol 8 + Dimethyl sulfoxide -> 2-Demethylmenaquinone 8 + Dimethyl sulfide + H2O in the cytoplasm. Dimethyl sulfoxide reductase (Demethylmenaquinol 8) (EC 1.8.5.3), encoded by Klebsiella_pneumoniae_CHS153__.RAST.CDS.946 and Klebsiella_pneumoniae_CHS153__.RAST.CDS.948 and unknown gene. MetaNetX MNXR26772.
- 2-Demethylmenaquinone 8 + H+ + NADH -> 2-Demethylmenaquinol 8 + NAD+ in the cytoplasm. NADH dehydrogenase (demethylmenaquinone-8 & 0 protons) (EC 1.6.5.3), encoded by Klebsiella_pneumoniae_CHS153__.RAST.CDS.780. MetaNetX MNXR26765.
- 2-Demethylmenaquinol 8 + H+ + Trimethylamine N-oxide -> 2-Demethylmenaquinone 8 + H2O + trimethylamine in the cytoplasm. Trimethylamine N-oxide reductase (demethylmenaquinol 8) (EC 1.6.6.9), encoded by Klebsiella_pneumoniae_CHS153__.RAST.CDS.948 and Klebsiella_pneumoniae_CHS153__.RAST.CDS.946 and unknown gene. MetaNetX MNXR26771.

Genes: Klebsiella_pneumoniae_CHS153__.RAST.CDS.946, Klebsiella_pneumoniae_CHS153__.RAST.CDS.948, Klebsiella_pneumoniae_CHS153__.RAST.CDS.908, Klebsiella_pneumoniae_CHS153__.RAST.CDS.4332, Klebsiella_pneumoniae_CHS153__.RAST.CDS.3044, Klebsiella_pneumoniae_CHS153__.RAST.CDS.5265, Klebsiella_pneumoniae_CHS153__.RAST.CDS.780, Klebsiella_pneumoniae_CHS153__.RAST.CDS.3163, Klebsiella_pneumoniae_CHS153__.RAST.CDS.5007, Klebsiella_pneumoniae_CHS153__.RAST.CDS.3162, Klebsiella_pneumoniae_CHS153__.RAST.CDS.5008

Subsystem: Respiration